Protein export - Williamsoniiplasma luminosum
KEGG pathway elj03060
Organism: Williamsoniiplasma luminosum (Prokaryotes > Bacteria > Mycoplasmatota > Williamsoniiplasma)
Projected from a reference pathway through KEGG orthologs, so not all of it need apply to this organism.
Class: Genetic Information Processing > Folding, sorting and degradation

## Genes
  secY (ELUMI_v1c02980): preprotein translocase subunit SecY [K03076]
  ELUMI_v1c01280: preprotein translocase subunit SecE [K03073]
  secG (ELUMI_v1c00610): preprotein translocase subunit SecG [K03075]
  secDF (ELUMI_v1c06380): bifunctional preprotein translocase subunit SecD/SecF [K12257]
  yidC (ELUMI_v1c01620): membrane protein insertase YidC [K03217]
  secA (ELUMI_v1c00900): preprotein translocase subunit SecA [K03070; EC 7.4.2.8]
  ffh (ELUMI_v1c07130): signal recognition particle protein [K03106; EC 3.6.5.4]
  ftsY (ELUMI_v1c03690): signal recognition particle-docking protein FtsY [K03110]
  lspA (ELUMI_v1c04400): signal peptidase II [K03101; EC 3.4.23.36]
